Gut microbiome atlas model msp_1488: Folate biosynthesis
Organism: unclassified Bacteroidales (metagenomic species pangenome msp_1488)
14 reactions.
The model file names no subsystems; reactions are grouped by the subsystem or pathway that their identifiers have in BiGG, VMH, KEGG or MetaCyc, so a group may be only a fragment of its pathway.

1. GTP 7,8-8,9-dihydrolase, EC 3.5.4.16
   H2O + GTP → Formamidopyrimidine nucleoside triphosphate  (cytosol)

2. Formamidopyrimidine nucleoside triphosphate 7,8-8,9-dihydrolase, EC 3.5.4.16
   H2O + Formamidopyrimidine nucleoside triphosphate ⇌ Formate + H+ + 2,5-Diaminopyrimidine nucleoside triphosphate  (cytosol)

3. GTP 7,8-8,9-dihydrolase, EC 3.5.4.16, 6.-.-.-
   2,5-Diaminopyrimidine nucleoside triphosphate ⇌ 2,5-Diamino-6-(5'-triphosphoryl-3',4'-trihydroxy-2'-oxopentyl)- amino-4-oxopyrimidine  (cytosol)

4. 2-Amino-4-hydroxy-6-(erythro-1,2,3-trihydroxypropyl), EC 3.5.4.16
   2,5-Diamino-6-(5'-triphosphoryl-3',4'-trihydroxy-2'-oxopentyl)- amino-4-oxopyrimidine → H2O + 7,8-Dihydroneopterin 3'-triphosphate  (cytosol)

5. 2-Amino-4-hydroxy-6-(erythro-1,2,3-trihydroxypropyl), EC 4.2.3.12
   7,8-Dihydroneopterin 3'-triphosphate ⇌ H+ + Triphosphate + 6-Pyruvoyltetrahydropterin  (cytosol)

6. 2-Amino-4-hydroxy-6-(erythro-1,2,3-trihydroxypropyl), EC 3.1.3.1
   3 H2O + 7,8-Dihydroneopterin 3'-triphosphate → 3 Phosphate + 3 H+ + Dihydroneopterin  (cytosol)

7. 2-Amino-4-hydroxy-6-(D-erythro-1,2,3-trihydroxypropyl)-7,8-, EC 4.1.2.25
   Dihydroneopterin ⇌ Glycolaldehyde + 6-hydroxymethyl dihydropterin  (cytosol)

8. 2-Amino-4-hydroxy-6-hydroxymethyl-7,8-dihydropteridine:4-, EC 2.5.1.15
   ABEE + 6-hydroxymethyl dihydropterin → H2O + Dihydropteroate  (cytosol)

9. 7,8-dihydropteroate:L-glutamate ligase (ADP-forming), EC 6.3.2.12, 6.3.2.17
   ATP + L-Glutamate + Dihydropteroate → ADP + Phosphate + H+ + Dihydrofolate  (cytosol)

10. ATP:2-amino-4-hydroxy-6-hydroxymethyl-7,8-dihydropteridine, EC 2.7.6.3
   ATP + 6-hydroxymethyl dihydropterin → AMP + 2-Amino-4-hydroxy-6-hydroxymethyl-7-8-dihydropteridinediphosphate  (cytosol)

11. 2-Amino-4-hydroxy-6-hydroxymethyl-7,8-dihydropteridine-, EC 2.5.1.15
   ABEE + 2-Amino-4-hydroxy-6-hydroxymethyl-7-8-dihydropteridinediphosphate → PPi + Dihydropteroate  (cytosol)

12. Tetrahydrofolate:L-glutamate gamma-ligase (ADP-forming), EC 6.3.2.17
   ATP + L-Glutamate + Tetrahydrofolate → ADP + Phosphate + H+ + THF-L-glutamate  (cytosol)

13. NADH:6,7-dihydropteridine oxidoreductase, EC 1.5.1.34
   NADH + H+ + Dihydrobiopterin → NAD + Tetrahydrobiopterin  (cytosol)

14. NADPH:6,7-dihydropteridine oxidoreductase, EC 1.5.1.34
   NADPH + H+ + Dihydrobiopterin → NADP + Tetrahydrobiopterin  (cytosol)